A KEGG organism pathway
Organism: Singulisphaera acidiphila (Prokaryotes > Bacteria > Planctomycetota > Singulisphaera)
The steps and any description are KEGG's general ones. This genome's genes are matched to them by orthology.

Reaction sequence 1
1. Acetyl-CoA + Oxaloacetate <=> Citrate. Citrate + CoA <=> Acetyl-CoA + H2O + Oxaloacetate (R00351, EC 2.3.3.1, 2.3.3.5). Catalysed by citrate synthase: Sinac_2388, Sinac_5364.
2. Citrate <=> Isocitrate. Citrate <=> cis-Aconitate + H2O (R01325, EC 4.2.1.3). Catalysed by aconitate hydratase: Sinac_6551. Then: Isocitrate <=> cis-Aconitate + H2O (R01900, EC 4.2.1.3). Catalysed by aconitate hydratase: Sinac_6551. Alternatively: Citrate <=> Isocitrate (R01324, EC 4.2.1.3). Catalysed by aconitate hydratase: Sinac_6551.
3. Isocitrate <=> 2-Oxoglutarate. Isocitrate + NAD+ <=> 2-Oxoglutarate + CO2 + NADH + H+ (R00709, EC 1.1.1.41). Catalysed by isocitrate dehydrogenase (NAD+): Sinac_3090, Sinac_7227.
4. 2-Oxoglutarate + Enzyme N6-(lipoyl)lysine => [Dihydrolipoyllysine-residue succinyltransferase] S-succinyldihydrolipoyllysine. 2-Oxoglutarate + Thiamin diphosphate <=> 3-Carboxy-1-hydroxypropyl-ThPP + CO2 (R00621, EC 1.2.4.2). Catalysed by 2-oxoglutarate dehydrogenase E1 component: Sinac_6536. Then: 3-Carboxy-1-hydroxypropyl-ThPP + Enzyme N6-(lipoyl)lysine <=> [Dihydrolipoyllysine-residue succinyltransferase] S-succinyldihydrolipoyllysine + Thiamin diphosphate (R03316, EC 1.2.4.2). Catalysed by 2-oxoglutarate dehydrogenase E1 component: Sinac_6536. Alternatively: 2-Oxoglutarate + Enzyme N6-(lipoyl)lysine <=> [Dihydrolipoyllysine-residue succinyltransferase] S-succinyldihydrolipoyllysine + CO2 (R01700, EC 1.2.4.2). Catalysed by 2-oxoglutarate dehydrogenase E1 component: Sinac_6536.
5. [Dihydrolipoyllysine-residue succinyltransferase] S-succinyldihydrolipoyllysine <=> Succinyl-CoA + Enzyme N6-(dihydrolipoyl)lysine. Succinyl-CoA + Enzyme N6-(dihydrolipoyl)lysine <=> CoA + [Dihydrolipoyllysine-residue succinyltransferase] S-succinyldihydrolipoyllysine (R02570, EC 2.3.1.61). Catalysed by 2-oxoglutarate dehydrogenase E2 component (dihydrolipoamide succinyltransferase): Sinac_6537.
6. Enzyme N6-(dihydrolipoyl)lysine <=> Enzyme N6-(lipoyl)lysine. Enzyme N6-(dihydrolipoyl)lysine + NAD+ <=> Enzyme N6-(lipoyl)lysine + NADH + H+ (R07618, EC 1.8.1.4). Catalysed by dihydrolipoyl dehydrogenase: Sinac_6538, Sinac_6547.
* Alternative to steps 4-5: 2-Oxoglutarate <=> Succinyl-CoA. 2 Reduced ferredoxin + Succinyl-CoA + CO2 + 2 H+ <=> 2 Oxidized ferredoxin + 2-Oxoglutarate + CoA (R01197, EC 1.2.7.11, 1.2.7.3). Catalysed by 2-oxoglutarate/2-oxoacid ferredoxin oxidoreductase subunit alpha: Sinac_5039; 2-oxoglutarate/2-oxoacid ferredoxin oxidoreductase subunit beta: Sinac_5038.
7. Succinyl-CoA <=> Succinate. ATP + Succinate + CoA <=> ADP + Orthophosphate + Succinyl-CoA (R00405, EC 6.2.1.5). Catalysed by succinyl-CoA synthetase alpha subunit: Sinac_3041; succinyl-CoA synthetase beta subunit: Sinac_3040.
8. Succinate <=> Fumarate. Quinone + Succinate <=> Hydroquinone + Fumarate (R02164, EC 1.3.5.1). Catalysed by succinate dehydrogenase flavoprotein subunit: Sinac_6653; succinate dehydrogenase iron-sulfur subunit: Sinac_6652; succinate dehydrogenase cytochrome b subunit: Sinac_6655; succinate dehydrogenase membrane anchor subunit: Sinac_6654.
9. Fumarate <=> (S)-Malate. (S)-Malate <=> Fumarate + H2O (R01082, EC 4.2.1.2). Catalysed by fumarate hydratase, class I: Sinac_3346; fumarate hydratase, class II: Sinac_1441.
10. (S)-Malate <=> Oxaloacetate. (S)-Malate + NAD+ <=> Oxaloacetate + NADH + H+ (R00342, EC 1.1.1.37). Catalysed by malate dehydrogenase: Sinac_1100.

Reaction sequence 2
1. Pyruvate + Thiamin diphosphate => 2-(alpha-Hydroxyethyl)thiamine diphosphate. Pyruvate + Thiamin diphosphate <=> 2-(alpha-Hydroxyethyl)thiamine diphosphate + CO2 (R00014, EC 1.2.4.1). Catalysed by pyruvate dehydrogenase E1 component subunit alpha: Sinac_6550; pyruvate dehydrogenase E1 component subunit beta: Sinac_6549.
2. 2-(alpha-Hydroxyethyl)thiamine diphosphate + Enzyme N6-(lipoyl)lysine <=> [Dihydrolipoyllysine-residue acetyltransferase] S-acetyldihydrolipoyllysine + Thiamin diphosphate (R03270, EC 1.2.4.1). Catalysed by pyruvate dehydrogenase E1 component subunit alpha: Sinac_6550; pyruvate dehydrogenase E1 component subunit beta: Sinac_6549.
3. [Dihydrolipoyllysine-residue acetyltransferase] S-acetyldihydrolipoyllysine <=> Acetyl-CoA + Enzyme N6-(dihydrolipoyl)lysine. Acetyl-CoA + Enzyme N6-(dihydrolipoyl)lysine <=> CoA + [Dihydrolipoyllysine-residue acetyltransferase] S-acetyldihydrolipoyllysine (R02569, EC 2.3.1.12). Catalysed by pyruvate dehydrogenase E2 component (dihydrolipoyllysine-residue acetyltransferase): Sinac_6548.
* Alternative to steps 1-3: Pyruvate => Acetyl-CoA. Pyruvate + CoA + NAD+ <=> Acetyl-CoA + CO2 + NADH + H+ (R00209, EC 1.2.1.104). Catalysed by pyruvate dehydrogenase E1 component subunit alpha: Sinac_6550; pyruvate dehydrogenase E1 component subunit beta: Sinac_6549; dihydrolipoyl dehydrogenase: Sinac_6538, Sinac_6547; pyruvate dehydrogenase E2 component (dihydrolipoyllysine-residue acetyltransferase): Sinac_6548. Alternatively: 2 Reduced ferredoxin + Acetyl-CoA + CO2 + 2 H+ <=> 2 Oxidized ferredoxin + Pyruvate + CoA (R01196, EC 1.2.7.11). Catalysed by 2-oxoglutarate/2-oxoacid ferredoxin oxidoreductase subunit alpha: Sinac_5039; 2-oxoglutarate/2-oxoacid ferredoxin oxidoreductase subunit beta: Sinac_5038.
4. Enzyme N6-(dihydrolipoyl)lysine <=> Enzyme N6-(lipoyl)lysine. Reaction R07618 (Sinac_6538, Sinac_6547), as in step 6 of reaction sequence 1.

Further reactions
* Oxaloacetate => Phosphoenolpyruvate. ATP + Oxaloacetate <=> ADP + Phosphoenolpyruvate + CO2 (R00341, EC 4.1.1.49). Catalysed by phosphoenolpyruvate carboxykinase (ATP): Sinac_6599.
* Pyruvate => Oxaloacetate. ATP + Pyruvate + HCO3- <=> ADP + Orthophosphate + Oxaloacetate (R00344, EC 6.4.1.1). Catalysed by pyruvate carboxylase: Sinac_5896.

Name of this pathway: Citrate cycle (TCA cycle) - Singulisphaera acidiphila
KEGG pathway saci00020
Class: Metabolism > Carbohydrate metabolism

Modules complete in this genome
* Citrate cycle, first carbon oxidation, oxaloacetate => 2-oxoglutarate (M00010)
* Citrate cycle, second carbon oxidation, 2-oxoglutarate => oxaloacetate (M00011)
* Citrate cycle (TCA cycle, Krebs cycle) (M00009)
* Pyruvate oxidation, pyruvate => acetyl-CoA (M00307)
* Methylcitrate cycle (M00982)
